Organism: Absidia glauca. Proteins placed by automatic annotation (unreviewed entries).

Member: tRNA carboxymethyluridine synthase (EC 2.3.1.311). Genes: ABSGL_09675.1 scaffold 11583 (A0A163JXW6)
  uridine(34) in tRNA + acetyl-CoA + S-adenosyl-L-methionine + H2O = 5-(carboxymethyl)uridine(34) in tRNA + 5'-deoxyadenosine + L-methionine + CoA + 2 H(+) [RHEA:61020]
Other members. Genes: ABSGL_06903.1 scaffold 8678 (A0A163JGA2), ABSGL_07432.1 scaffold 8890 (A0A163JSV2), ABSGL_09463.1 scaffold 11253 (A0A163JWZ3), ABSGL_02987.1 scaffold 4097 (A0A168LTT3), ABSGL_03236.1 scaffold 4278 (A0A168LZB4), ABSGL_03248.1 scaffold 4278 (A0A168LZK9), ABSGL_08259.1 scaffold 9741 (A0A168PIP7), ABSGL_09824.1 scaffold 11641 (A0A168Q9A4), ABSGL_14894.1 scaffold 15133 (A0A168SZR5)

Pathway: 5-methoxycarbonylmethyl-2-thiouridine-tRNA biosynthesis (trna modification) in Absidia glauca.
